Organism: Streptomyces olivoverticillatus. Proteins placed by automatic annotation (unreviewed entries).

Sub-pathway: IMP from hypoxanthine
Step 1 of 1: hypoxanthine phosphoribosyltransferase (EC 2.4.2.8). Genes: FHS39_003385 (A0A7W7PKK5)
  IMP + diphosphate = hypoxanthine + 5-phospho-alpha-D-ribose 1-diphosphate [RHEA:17973]
  GMP + diphosphate = guanine + 5-phospho-alpha-D-ribose 1-diphosphate [RHEA:25424]

Pathway: IMP biosynthesis via salvage pathway (purine metabolism) in Streptomyces olivoverticillatus.
